Succinyl-CoA degradation in Pitta sordida

Class: Ketone metabolism. Proteins placed by automatic annotation (unreviewed entries).

Other members. Genes: Oxct1 (PITSOR_R05735, A0A851FK77)
